Organism: Beta vulgaris
Source: MapMan bin assignment (PLAZA 5.0)

Genes assigned to this bin (1):
- EL10Ac3g07283

MapMan bin: Coenzyme metabolism > iron-sulfur cluster assembly machinery > cytosolic CIA system > transfer phase > assembly factor (NAR1)
Identifier: 7.11.3.2.4
Parent bin: Coenzyme metabolism > iron-sulfur cluster assembly machinery > cytosolic CIA system > transfer phase
